EMBL GEMs Porphyrobacter cryptus DSM 12079: genome-scale metabolic model of Porphyrobacter cryptus DSM 12079
Built automatically with CarveMe from the RefSeq genome (Machado et al. 2018, PMID 30192979).

The model has 1397 reactions, 1038 metabolites and 589 genes. Metabolites by compartment: cytosol 750, periplasm 165, extracellular space 123.
The model file names no subsystems; reactions are grouped by the subsystem or pathway that their identifiers have in BiGG, VMH, KEGG or MetaCyc, so a group may be only a fragment of its pathway.

Subsystems (reactions, genes):
- Exchange and demand reactions: 123, 0
- Cofactor and Prosthetic Group Biosynthesis: 113, 85
- Glycerophospholipid metabolism: 112, 18
- Cell Envelope Biosynthesis: 109, 41
- Transport, Inner Membrane: 84, 16
- Nucleotide Salvage Pathway: 66, 38
- Transport, Outer Membrane Porin: 58, 3
- Alternate Carbon Metabolism: 57, 38
- Membrane Lipid Metabolism: 54, 33
- Transport: 48, 20
- Arginine and proline metabolism: 28, 23
- Transport, extracellular: 28, 19
- Murein Recycling: 27, 18
- Inorganic Ion Transport and Metabolism: 27, 19
- Purine and Pyrimidine Biosynthesis: 24, 22
- Reactions with no subsystem: 21, 14
- Valine, leucine, and isoleucine metabolism: 20, 19
- Glycolysis / Gluconeogenesis: 20, 22
- Tyrosine, Tryptophan, and Phenylalanine Metabolism: 19, 20
- Lysine metabolism: 16, 7
- Oxidative Phosphorylation: 16, 17
- Transport, Outer Membrane: 15, 4
- PHAs Metabolism: 14, 2
- Cysteine Metabolism: 13, 20
- Folate Metabolism: 13, 10
- Threonine and Lysine Metabolism: 13, 14
- Pentose phosphate pathway: 12, 10
- Murein Biosynthesis: 12, 6
- Methionine Metabolism: 11, 11
- Histidine metabolism: 11, 12
- Citric Acid Cycle: 10, 9
- Aromatic Compound degradation: 9, 3
- Glycine and Serine Metabolism: 9, 8
- Alanine and Aspartate Metabolism: 8, 7
- Aromatic Compounds Degradation, B Ketoadipate pathway: 7, 3
- Nitrogen metabolism: 7, 7
- Anaplerotic Reactions: 7, 8
- Pyruvate metabolism: 6, 6
- Amino acids and related molecules: 6, 5
- Vitamins and Cofactor Biosynthesis: 6, 4
- Xylan Metabolism: 6, 3
- Lipids: 5, 4
- Valine, leucine and isoleucine degradation: 5, 2
- Fatty acid activation: 5, 6
- Glutamate metabolism: 5, 6
- Tyrosine metabolism: 4, 2
- Amino Acid Metabolism: 4, 5
- Carbohydrates and related molecules: 4, 3
- Methylglyoxal Metabolism: 4, 2
- Fatty Acid Degradation: 3, 7
- Butanoate metabolism: 3, 3
- Sulfur metabolism: 3, 1
- Fatty Acid Metabolism: 3, 0
- Polyprenyl Metabolism: 3, 2
- Fructose and mannose metabolism: 3, 2
- Central Metabolism: 3, 4
- Glycine, serine, alanine, and threonine metabolism: 3, 3
- Nucleotides and nucleic acids: 3, 4
- Propanoate metabolism: 2, 1
- Nucleotide Metabolism: 2, 2
- Nucleotides: 2, 3
- TCA cycle: 2, 3
- Redox Metabolism: 2, 2
- Glycine, serine and threonine metabolism: 2, 4
- Starch and sucrose metabolism: 2, 2
- Aromatic Compounds Degradation, Toluene Pathway: 2, 2
- Other Amino Acid Metabolism: 2, 1
- Pyrimidine metabolism: 2, 2
- Purine metabolism: 2, 0
- Folate biosynthesis: 2, 1
- Riboflavin metabolism: 2, 3
- Energy Metabolism: 2, 1
- Galactose metabolism: 2, 0
- Glucan Metabolism: 2, 2
- Glyoxylate and dicarboxylate metabolism: 2, 2
- Glyoxylate Metabolism: 2, 1
- Glutathione metabolism: 2, 3
- Laminarine Metabolism: 2, 2
- Biomass and maintenance functions: 2, 2
- Respiration: 2, 2
- Benzoate degradation: 1, 1
- Aminosugars metabolism: 1, 0
- Coenzymes and prosthetic groups: 1, 1
- Alternate Carbon and Nitrogen source, Amines and Polyamines Metabolism: 1, 1
- Cellulose Metabolism: 1, 0
- UTP/CTP de novo Synthesis: 1, 1
- Wood Ljungadhl Pathway: 1, 1
- Glycolysis: 1, 0
- One carbon pool by folate: 1, 0
- Membrane Metabolism: 1, 0
- Glycerolipid metabolism: 1, 1
- Calvin cycle/Pentose phosphate pathway: 1, 1
- Terpenoid backbone biosynthesis: 1, 1
- Channel-type facilitator: 1, 5
- Respiratory chain: 1, 0
- Inositol phosphate metabolism: 1, 2
- 1 2 Propanediol Catabolism: 1, 1
- Inositol Metabolism: 1, 1
- NAD Metabolism: 1, 1
- Other: 1, 0
- Secondary transporters: 1, 1
- Alanine, aspartate and glutamate metabolism: 1, 0
- Oxidoreduction of electron transfer metabolites: 1, 1
- SUC transport: 1, 0
- Cofactor and Prosthetic Group Metabolism: 1, 4

Biomass reaction Biomass reaction: 0.000215957 10-Formyltetrahydrofolate + 0.497466 L-Alanine + 0.000215957 S-Adenosyl-L-methionine + 0.286451 L-Arginine + 0.233442 L-Asparagine + 0.233442 L-Aspartate + 52.4155 ATP + 0.00504062 Calcium + 0.00504062 Chloride + 0.000557809 Coenzyme A + 9.68419e-05 Co2+ + 0.129292 CTP + 0.000686609 Cu2+ + 0.0886878 L-Cysteine + 0.0253397 DATP + 0.0261638 DCTP + 0.0261638 DGTP + 0.0253397 DTTP + 0.000215957 Flavin adenine dinucleotide oxidized + 0.00650293 Fe2+ + 0.00756142 Fe3+ + 0.254849 L-Glutamine + 0.254849 L-Glutamate + 0.59329 Glycine + 0.208303 GTP + 47.0666 H2O + 0.0917461 L-Histidine + 0.281354 L-Isoleucine + 0.189029 Potassium + 0.436303 L-Leucine + 0.332324 L-Lysine + 0.148832 L-Methionine + 0.00840103 Magnesium + 0.000215957 5,10-Methylenetetrahydrofolate + 0.000669178 Mn2+ + 9.68419e-05 Menaquinol 8 + 0.00177318 Nicotinamide adenine dinucleotide + 0.000432883 Nicotinamide adenine dinucleotide phosphate + 0.179414 L-Phenylalanine + 0.214074 L-Proline + 0.000215957 Pyridoxal 5'-phosphate + 0.000215957 Riboflavin + 0.208977 L-Serine + 0.004201 Sulfate + 0.000215957 5,6,7,8-Tetrahydrofolate + 0.000215957 Thiamine diphosphate + 0.245675 L-Threonine + 0.0550478 L-Tryptophan + 0.133541 L-Tyrosine + 0.0968419 Undecaprenyl-diphospho-N-acetylmuramoyl-(N-acetylglucosamine)-L-ala-D-glu-meso-2,6-diaminopimeloyl-D-ala-D-ala + 0.139553 UTP + 0.409798 L-Valine + 0.000330231 Zinc => 52.2462 ADP + 52.2462 H+ + 52.242 Phosphate + 0.749462 Diphosphate